arginine degradation II

Organism: Oryza sativa japonica Nipponbare
Source: RiceCyc 3.0 (computationally predicted pathway/genome database)

Identifier: AST-PWY
Synonyms: arginine succinyltransferase pathway; AST pathway; ammonia-producing arginine catabolic pathway; arginine catabolism
Pathway class: Arginine Degradation
Expected taxonomic range: Proteobacteria
Evidence: computational

Reaction steps:
1. L-arginine + succinyl-CoA => N2-succinyl-L-arginine + coenzyme A (EC 2.3.1.109; ARGININE-N-SUCCINYLTRANSFERASE-RXN)
   no enzyme is linked to this step in the database
2. N2-succinyl-L-arginine + 2 H2O => 2 ammonia + N2-succinyl-L-ornithine + CO2 (EC 3.5.3.-; SUCCARGDIHYDRO-RXN)
   no enzyme is linked to this step in the database
3. N2-succinyl-L-ornithine + α-ketoglutarate => L-glutamate + N2-succinyl-L-glutamate 5-semialdehyde (EC 2.6.1.11; SUCCORNTRANSAM-RXN)
   no enzyme is linked to this step in the database
4. N2-succinyl-L-glutamate 5-semialdehyde + NAD+ + H2O => N2-succinylglutamate + NADH (EC 1.2.1.-; SUCCGLUALDDEHYD-RXN)
   enzyme: aldehyde dehydrogenase family 7 member A1, putative, expressed, encoded by LOC_Os09g26880.1 (LOC_OS09G26880.1)
   enzyme: aldehyde dehydrogenase, encoded by LOC_Os07g48920.1 (LOC_OS07G48920.1), LOC_Os06g39230.1 (LOC_OS06G39230.1), LOC_Os06g15990.1 (LOC_OS06G15990.1), LOC_Os05g45960.1 (LOC_OS05G45960.1), LOC_Os02g49720.1 (LOC_OS02G49720.1), LOC_Os02g07760.1 (LOC_OS02G07760.1), LOC_Os01g40870.1 (LOC_OS01G40870.1), LOC_Os01g40860.1 (LOC_OS01G40860.1)
5. N2-succinylglutamate + H2O => L-glutamate + succinate (EC 3.5.1.-; SUCCGLUDESUCC-RXN)
   no enzyme is linked to this step in the database

Genes (9): LOC_Os09g26880.1, LOC_Os07g48920.1, LOC_Os06g39230.1, LOC_Os06g15990.1, LOC_Os05g45960.1, LOC_Os02g49720.1, LOC_Os02g07760.1, LOC_Os01g40870.1, LOC_Os01g40860.1
